Cysteine Metabolism in Clavibacter michiganensis subsp sepedonicus ATCC 33113
Subsystem of EMBL GEMs Clavibacter michiganensis subsp sepedonicus ATCC 33113, a genome-scale metabolic model of Clavibacter michiganensis subsp sepedonicus ATCC 33113. It holds 8 reactions and 9 genes.
The model file names no subsystems; reactions are grouped by the subsystem or pathway that their identifiers have in BiGG, VMH, KEGG or MetaCyc, so a group may be only a fragment of its pathway.

1. Alanyl aminopeptidase (cys-gly), EC 3.4.13.18
   Cys-Gly + H2O -> L-Cysteine + Glycine  (cytosol)
   Genes: WP_012298867.1 or WP_012300041.1 or WP_041464534.1

2. Cysteine Desulfhydrase, EC 4.4.1.8
   L-Cysteine + H2O -> Hydrogen sulfide + Ammonium + Pyruvate  (cytosol)
   Genes: WP_012299410.1

3. Cysteine synthase, EC 2.5.1.65
   O-Acetyl-L-serine + Hydrogen sulfide -> Acetate + L-Cysteine + H+  (cytosol)
   Genes: WP_041464331.1

4. Sulfate adenyltransferase, EC 2.7.7.4
   ATP + GTP + H2O + Sulfate -> Adenosine 5'-phosphosulfate + GDP + Phosphate + Diphosphate  (cytosol)
   Genes: WP_012297752.1

5. Adenylyl-sulfate kinase, EC 2.7.1.25
   Adenosine 5'-phosphosulfate + ATP -> ADP + H+ + 3'-Phosphoadenylyl sulfate  (cytosol)
   Genes: WP_041464641.1

6. Phosphoadenylyl-sulfate reductase (thioredoxin), EC 1.8.4.8
   3'-Phosphoadenylyl sulfate + Reduced thioredoxin -> 2 H+ + Adenosine 3',5'-bisphosphate + Sulfite + Oxidized thioredoxin  (cytosol)
   Genes: trxA [WP_012039655_1]

7. 3',5'-bisphosphate nucleotidase, EC 3.1.3.7
   H2O + Adenosine 3',5'-bisphosphate -> AMP + Phosphate  (cytosol)

8. Serine O-acetyltransferase, EC 2.3.1.30
   Acetyl-CoA + L-Serine <-> O-Acetyl-L-serine + CoA  (cytosol)
   Genes: WP_012297957.1